AGORA2 Lactobacillus apodemi DSM 16634 JCM 16172: Cell wall biosynthesis
Organism: Lactobacillus apodemi DSM 16634 JCM 16172
56 reactions and 24 genes.
Reactions are grouped by the subsystem they have in other AGORA2 strains.

1. CDP-glycerol polyglycerophosphate glycerophosphotransferase (CDPGLYCGPT)
   N-Acetyl-beta-D-mannosaminyl-1,4-N-acetyl-D- glucosaminyldiphosphoundecaprenol + 45 CDPglycerol <-> 45 CMP + 45 proton + Prenol-45n teichoic acid  (cytoplasm)

2. D-alanine-polyphosphoribitol ligase (ALAPGPL)
   45 D-alanine + 45 ATP + Prenol-45n teichoic acid -> 45 AMP + 45 Water + 45 Diphosphate + Prenol-45n teichoic acid-alanine substituted  (cytoplasm)
   Genes: FC32_RS07100 and FC32_RS07105 and FC32_RS07115 and FC32_RS07110

3. Teichoic acid D-alanine substituted export (TECAAE)
   Peptidoglycan polymer (n-1 subunits) + Prenol-45n teichoic acid-alanine substituted <-> glycerol teichoic acid (n=45), linked, D-ala substituted + Undecaprenyl phosphate  (cytoplasm)
   Genes: unknown gene and FC32_RS03380

4. UDP-N-acetylglucosamine:undecaprenylphosphate N-acetylglucosamine -1-phosphate transferase (ACGAMT), EC 2.7.8.33
   UDP-N-acetyl-alpha-D-glucosamine(2-) + Undecaprenyl phosphate -> UMP + Undecaprenyl diphospho N-acetyl-glucosamine  (cytoplasm)
   Genes: FC32_RS06125

5. Minor teichoic acid synthesis (n=30) (TECA4S)
   Water + 30 UDP-N-acetyl-D-galactosamine(2-) + 30 UDPglucose <-> minor teichoic acid (acetylgalactosamine glucose phosphate, n=30) + 30 UDP + 30 UMP  (cytoplasm)

6. phospho-N-acetylmuramoyl-pentapeptide-transferase (gamma-glutamate) (PAPPT2), EC 2.7.8.13
   UDP-N-acetylmuramoyl-L-alanyl-gamma-D-glutamyl-L-lysyl-D-alanyl-D-alanine + Undecaprenyl phosphate -> Undecaprenyl-diphospho-N-acetylmuramoyl-L-alanyl-gamma-D-glutamyl-L-lysyl-D-alanyl-D-alanine + UMP  (cytoplasm)
   Genes: FC32_RS09470

7. UDP-N-acetylglucosamine-N-acetylmuramyl-(pentapeptide)pyrophosphoryl-undecaprenol N-acetylglucosamine transferase (UAGPT2), EC 2.4.1.227
   Undecaprenyl-diphospho-N-acetylmuramoyl-L-alanyl-gamma-D-glutamyl-L-lysyl-D-alanyl-D-alanine + UDP-N-acetyl-alpha-D-glucosamine(2-) -> proton + Undecaprenyl-diphospho-N-acetylmuramoyl-(N-acetylglucosamine)-L-alanyl-gamma-D-glutamyl-L-lysyl-D-alanyl-D-alanine + UDP  (cytoplasm)
   Genes: FC32_RS09460

8. glutamine synthetase (uaaGgla) (GLNSP2), EC 6.3.1.2
   ATP + Ammonium + Undecaprenyl-diphospho-N-acetylmuramoyl-(N-acetylglucosamine)-L-alanyl-gamma-D-glutamyl-L-lysyl-D-alanyl-D-alanine -> ADP + proton + hydrogenphosphate + Undecaprenyl-diphospho-N-acetylmuramoyl-(N-acetylglucosamine)-L-alanyl-D-isoglutaminyl-L-lysyl-D-alanyl-D-alanine  (cytoplasm)
   Genes: FC32_RS07180

9. phospho-N-acetylmuramoyl-pentapeptide-transferase (meso-2,6-diaminopimelate) (PAPPT3), EC 2.7.8.13
   Undecaprenyl phosphate + UDP-N-acetylmuramoyl-L-alanyl-D-glutamyl-meso-2,6-diaminopimeloyl-D-alanyl-D-alanine -> Undecaprenyl-diphospho-N-acetylmuramoyl-L-alanyl-D-glutamyl-meso-2,6-diaminopimeloyl-D-alanyl-D-alanine + UMP  (cytoplasm)
   Genes: FC32_RS09470

10. UDP-N-acetylglucosamine-N-acetylmuramyl-(pentapeptide)pyrophosphoryl-undecaprenol N-acetylglucosamine transferase (UAGPT3), EC 2.4.1.227
   UDP-N-acetyl-alpha-D-glucosamine(2-) + Undecaprenyl-diphospho-N-acetylmuramoyl-L-alanyl-D-glutamyl-meso-2,6-diaminopimeloyl-D-alanyl-D-alanine -> proton + Undecaprenyl-diphospho-N-acetylmuramoyl-(N-acetylglucosamine)-L-ala-D-glu-meso-2,6-diaminopimeloyl-D-ala-D-ala + UDP  (cytoplasm)
   Genes: FC32_RS09460

11. glutamine synthetase (uaagmda) (GLNSP3), EC 6.3.1.2
   ATP + Ammonium + Undecaprenyl-diphospho-N-acetylmuramoyl-(N-acetylglucosamine)-L-ala-D-glu-meso-2,6-diaminopimeloyl-D-ala-D-ala -> ADP + proton + hydrogenphosphate + Undecaprenyl-diphospho-N-acetylmuramoyl-(N-acetylglucosamine)-L-alanyl-D-glutaminyl-meso-2,6-diaminopimeloyl-D-alanyl-D-alanine  (cytoplasm)
   Genes: FC32_RS07180

12. Peptidoglycan subunit synthesis (PEPGLY)
   Peptidoglycan polymer (n-1 subunits) + proton + Undecaprenyl-diphospho-N-acetylmuramoyl-(N-acetylglucosamine)-L-ala-D-glu-meso-2,6-diaminopimeloyl-D-ala-D-ala -> Peptidoglycan polymer (n subunits) + Carbon dioxide + Undecaprenyl diphosphate  (cytoplasm)
   Genes: FC32_RS08230 or FC32_RS06580

13. undecaprenyl-diphosphatase (UDCPDP), EC 3.6.1.27
   Water + Undecaprenyl diphosphate -> proton + hydrogenphosphate + Undecaprenyl phosphate  (cytoplasm)
   Genes: FC32_RS04510

14. Teichoic acid glucose substituted export (TECAGE)
   Peptidoglycan polymer (n-1 subunits) + Prenol-45n teichoic acid-glucose substituted <-> glycerol teichoic acid (n=45), linked, glucose substituted + Undecaprenyl phosphate  (cytoplasm)
   Genes: unknown gene and FC32_RS03380

15. Teichoic acid unsubstituted export (TECAUE)
   Peptidoglycan polymer (n-1 subunits) + Prenol-45n teichoic acid <-> glycerol teichoic acid (n=45), linked, unsubstituted + Undecaprenyl phosphate  (cytoplasm)
   Genes: unknown gene and FC32_RS03380

16. Polyglycerol-phosphate alpha-glucosyltransferase (PGPGT)
   Prenol-45n teichoic acid + 45 UDPglucose <-> 45 proton + Prenol-45n teichoic acid-glucose substituted + 45 UDP  (cytoplasm)
   Genes: FC32_RS05185 or FC32_RS05180

17. glucosamine-1-phosphate N-acetyltransferase (G1PACT), EC 2.3.1.157
   Acetyl-CoA + D-Glucosamine 1-phosphate -> N-Acetyl-D-glucosamine 1-phosphate + Coenzyme A + proton  (cytoplasm)
   Genes: FC32_RS05360 and FC32_RS05360

18. glutamine synthetase (uaaAgld) (GLNSP1), EC 6.3.1.2
   ATP + Ammonium + Undecaprenyl-diphospho-N-acetylmuramoyl-(N-acetylglucosamine)-L-alanyl-D-glutamyl-L-lysyl-D-alanyl-D-alanine -> ADP + proton + hydrogenphosphate + Undecaprenyl-diphospho-N-acetylmuramoyl-(N-acetylglucosamine)-L-alanyl-D-glutaminyl-L-lysyl-D-alanyl-D-alanine  (cytoplasm)
   Genes: FC32_RS07180

19. Hexadecanoyl(palmitoyl)-glycerol-3-phosphate O-acyltransferase (HDG3PACT)
   Glycerol 3-phosphate + fa6coa,Iso-C16:0 CoA Isohexadecanoyl-CoA <-> 1-hexadecanoyl-sn-glycerol 3-phosphate + Coenzyme A  (cytoplasm)
   Genes: FC32_RS07270 and FC32_RS07975

20. phosphoglucosamine mutase (PGAMT), EC 5.4.2.10
   D-Glucosamine 1-phosphate <-> D-Glucosamine 6-phosphate  (cytoplasm)
   Genes: FC32_RS06205 or FC32_RS02845

21. Stearoyl-glycerol-3-phosphate O-acyltransferase (SGAT)
   Glycerol 3-phosphate + Stearoyl-CoA (n-C18:0CoA) -> 1-octadecanoyl-sn-glycerol 3-phosphate + Coenzyme A  (cytoplasm)
   Genes: FC32_RS07975 and FC32_RS07270

22. Tetradecanoyl-CoA(myristoyl)-glycerol-3-phosphate O-acyltransferase (TDG3PACT)
   Glycerol 3-phosphate + Tetradecanoyl-CoA (n-C14:0CoA) <-> 1-tetradecanoyl-sn-glycerol 3-phosphate + Coenzyme A  (cytoplasm)
   Genes: FC32_RS07975 and FC32_RS07270

23. DTDP-4-Dehydrorhamnose 3, 5-Epimerase (TDPDRE), EC 5.1.3.13
   dTDP-4-dehydro-6-deoxy-alpha-D-glucose(2-) -> dTDP-4-dehydro-6-deoxy-L-mannose(2-)  (cytoplasm)
   Genes: FC32_RS00090

24. Myristoyl-lipoteichoic acid synthesis n=24 linked glucose substituted (TECA2S140)
   Myristoyllipoteichoic acid (n=24), linked, unsubstituted + 24 UDPglucose <-> 24 proton + Myristoyllipoteichoic acid (n=24), linked, glucose substituted + 24 UDP  (cytoplasm)
   Genes: FC32_RS05185 or FC32_RS05180

25. Palmitoyl-lipoteichoic acid synthesis n=24 linked glucose substituted (TECA2S160)
   Palmitoyllipoteichoic acid (n=24), linked, unsubstituted + 24 UDPglucose <-> 24 proton + Palmitoyllipoteichoic acid (n=24), linked, glucose substituted + 24 UDP  (cytoplasm)
   Genes: FC32_RS05185 or FC32_RS05180

26. Stearoyl-lipoteichoic acsd synthesis n=24 linked glucose substituted (TECA2S180)
   Stearoyllipoteichoic acid (n=24), linked, unsubstituted + 24 UDPglucose <-> 24 proton + Stearoyllipoteichoic acid (n=24), linked, glucose substituted + 24 UDP  (cytoplasm)
   Genes: FC32_RS05180 or FC32_RS05185

27. Anteisopentadecanoyl-lipoteichoic acid synthesis n=24 linked glucose substituted (TECA2SAI15)
   Anteisopentadecanoyllipoteichoic acid (n=24), linked, unsubstituted + 24 UDPglucose <-> Anteisopentadecanoyllipoteichoic acid (n=24), linked, glucose substituted + 24 proton + 24 UDP  (cytoplasm)
   Genes: FC32_RS05185 or FC32_RS05180

28. Anteisoheptadecanoyl-lipoteichoic acid synthesis n=24 linked glucose substituted (TECA2SAI17)
   Anteisoheptadecanoyllipoteichoic acid (n=24), linked, unsubstituted + 24 UDPglucose <-> Anteisoheptadecanoyllipoteichoic acid (n=24), linked, glucose substituted + 24 proton + 24 UDP  (cytoplasm)
   Genes: FC32_RS05180 or FC32_RS05185

29. Isotetradecanoyl-lipoteichoic acid synthesis n=24 linked glucose substituted (TECA2SI14)
   Isotetradecanoyllipoteichoic acid (n=24), linked, unsubstituted + 24 UDPglucose <-> 24 proton + Isotetradecanoyllipoteichoic acid (n=24), linked, glucose substituted + 24 UDP  (cytoplasm)
   Genes: FC32_RS05185 or FC32_RS05180

30. Isopentadecanoyl-lipoteichoic acid synthesis n=24 linked glucose substituted (TECA2SI15)
   Isopentadecanoyllipoteichoic acid (n=24), linked, unsubstituted + 24 UDPglucose <-> 24 proton + Isopentadecanoyllipoteichoic acid (n=24), linked, glucose substituted + 24 UDP  (cytoplasm)
   Genes: FC32_RS05185 or FC32_RS05180

31. Isohexadecanoyl-lipoteichoic acid synthesis n=24 linked glucose substituted (TECA2SI16)
   Isohexadecanoyllipoteichoic acid (n=24), linked, unsubstituted + 24 UDPglucose <-> 24 proton + Isohexadecanoyllipoteichoic acid (n=24), linked, glucose substituted + 24 UDP  (cytoplasm)
   Genes: FC32_RS05180 or FC32_RS05185

32. Isoheptadecanoyl-lipoteichoic acid synthesis n=24 linked glucose substituted (TECA2SI17)
   Isoheptadecanoyllipoteichoic acid (n=24), linked, unsubstituted + 24 UDPglucose <-> 24 proton + Isoheptadecanoyllipoteichoic acid (n=24), linked, glucose substituted + 24 UDP  (cytoplasm)
   Genes: FC32_RS05180 or FC32_RS05185

33. Myristoyl-lipoteichoic acid synthesis n=24 unlinked D-alanine substituted (TECA3S140)
   24 D-alanine + 24 ATP + Myristoyllipoteichoic acid (n=24), linked, unsubstituted -> 24 AMP + 24 Water + Myristoyllipoteichoic acid (n=24), linked, D-alanine substituted + 24 Diphosphate  (cytoplasm)
   Genes: FC32_RS07115

34. Palmitoyl-lipoteichoic acid synthesis n=24 unlinked D-alanine substituted (TECA3S160)
   24 D-alanine + 24 ATP + Palmitoyllipoteichoic acid (n=24), linked, unsubstituted -> 24 AMP + 24 Water + Palmitoyllipoteichoic acid (n=24), linked, D-alanine substituted + 24 Diphosphate  (cytoplasm)
   Genes: FC32_RS07115

35. Stearoyl-lipoteichoic acid synthesis n=24 unlinked D-alanine substituted (TECA3S180)
   24 D-alanine + 24 ATP + Stearoyllipoteichoic acid (n=24), linked, unsubstituted -> 24 AMP + 24 Water + 24 Diphosphate + Stearoyllipoteichoic acid (n=24), linked, D-alanine substituted  (cytoplasm)
   Genes: FC32_RS07115

36. Anteisopentadecanoyl-lipoteichoic acid synthesis n=24 unlinked D-alanine substituted (TECA3SAI15)
   Anteisopentadecanoyllipoteichoic acid (n=24), linked, unsubstituted + 24 D-alanine + 24 ATP -> Anteisopentadecanoyllipoteichoic acid (n=24), linked, D-alanine substituted + 24 AMP + 24 Water + 24 Diphosphate  (cytoplasm)
   Genes: FC32_RS07115

37. Anteisoheptadecanoyl-lipoteichoic acid synthesis n=24 unlinked D-alanine substituted (TECA3SAI17)
   Anteisoheptadecanoyllipoteichoic acid (n=24), linked, unsubstituted + 24 D-alanine + 24 ATP -> Anteisoheptadecanoyllipoteichoic acid (n=24), linked, D-alanine substituted + 24 AMP + 24 Water + 24 Diphosphate  (cytoplasm)
   Genes: FC32_RS07115

38. Isotetradecanoyl-lipoteichoic acid synthesis n=24 unlinked D-alanine substituted (TECA3SI14)
   24 D-alanine + 24 ATP + Isotetradecanoyllipoteichoic acid (n=24), linked, unsubstituted -> 24 AMP + 24 Water + Isotetradecanoyllipoteichoic acid (n=24), linked, D-alanine substituted + 24 Diphosphate  (cytoplasm)
   Genes: FC32_RS07115

39. Isopentadecanoyl-lipoteichoic acid synthesis n=24 unlinked D-alanine substituted (TECA3SI15)
   24 D-alanine + 24 ATP + Isopentadecanoyllipoteichoic acid (n=24), linked, unsubstituted -> 24 AMP + 24 Water + Isopentadecanoyllipoteichoic acid (n=24), linked, D-alanine substituted + 24 Diphosphate  (cytoplasm)
   Genes: FC32_RS07115

40. Isohexadecanoyl-lipoteichoic acid synthesis n=24 unlinked D-alanine substituted (TECA3SI16)
   24 D-alanine + 24 ATP + Isohexadecanoyllipoteichoic acid (n=24), linked, unsubstituted -> 24 AMP + 24 Water + Isohexadecanoyllipoteichoic acid (n=24), linked, D-alanine substituted + 24 Diphosphate  (cytoplasm)
   Genes: FC32_RS07115

41. Isoheptadecanoyl-lipoteichoic acid synthesis n=24 unlinked D-alanine substituted (TECA3SI17)
   24 D-alanine + 24 ATP + Isoheptadecanoyllipoteichoic acid (n=24), linked, unsubstituted -> 24 AMP + 24 Water + Isoheptadecanoyllipoteichoic acid (n=24), linked, D-alanine substituted + 24 Diphosphate  (cytoplasm)
   Genes: FC32_RS07115

42. myristoyl-lipoteichoic acid synthesis (n=24), linked, N-acetylglucosamine substituted (TECA5S140), EC 2.7.8.-
   Myristoyllipoteichoic acid (n=24), linked, unsubstituted + 24 UDP-N-acetyl-alpha-D-glucosamine(2-) <-> 24 proton + Myristoyllipoteichoic acid (n=24), linked, N-acetyl-D-glucosamine + 24 UDP  (cytoplasm)
   Genes: FC32_RS06125

43. palmitoyl-lipoteichoic acid synthesis (n=24), linked, N-acetylglucosamine substituted (TECA5S160), EC 2.7.8.-
   Palmitoyllipoteichoic acid (n=24), linked, unsubstituted + 24 UDP-N-acetyl-alpha-D-glucosamine(2-) <-> 24 proton + Palmitoyllipoteichoic acid (n=24), linked, N-acetyl-D-glucosamine + 24 UDP  (cytoplasm)
   Genes: FC32_RS06125

44. stearoyl-lipoteichoic acid synthesis (n=24), linked, N-acetylglucosamine substituted (TECA5S180), EC 2.7.8.-
   Stearoyllipoteichoic acid (n=24), linked, unsubstituted + 24 UDP-N-acetyl-alpha-D-glucosamine(2-) <-> 24 proton + Stearoyllipoteichoic acid (n=24), linked, N-acetyl-D-glucosamine + 24 UDP  (cytoplasm)
   Genes: FC32_RS06125

45. anteisopentadecanoyl-lipoteichoic acid synthesis (n=24), linked, N-acetylglucosamine substituted (TECA5SAI15), EC 2.7.8.-
   Anteisopentadecanoyllipoteichoic acid (n=24), linked, unsubstituted + 24 UDP-N-acetyl-alpha-D-glucosamine(2-) <-> Anteisopentadecanoyllipoteichoic acid (n=24), linked, N-acetyl-D-glucosamine + 24 proton + 24 UDP  (cytoplasm)
   Genes: FC32_RS06125

46. anteisoheptadecanoyl-lipoteichoic acid synthesis (n=24), linked, N-acetylglucosamine substituted (TECA5SAI17), EC 2.7.8.-
   Anteisoheptadecanoyllipoteichoic acid (n=24), linked, unsubstituted + 24 UDP-N-acetyl-alpha-D-glucosamine(2-) <-> Anteisoheptadecanoyllipoteichoic acid (n=24), linked, N-acetyl-D-glucosamine + 24 proton + 24 UDP  (cytoplasm)
   Genes: FC32_RS06125

47. isotetradecanoyl-lipoteichoic acid synthesis (n=24), linked, N-acetylglucosamine substituted (TECA5SI14), EC 2.7.8.-
   Isotetradecanoyllipoteichoic acid (n=24), linked, unsubstituted + 24 UDP-N-acetyl-alpha-D-glucosamine(2-) <-> 24 proton + Isotetradecanoyllipoteichoic acid (n=24), linked, N-acetyl-D-glucosamine + 24 UDP  (cytoplasm)
   Genes: FC32_RS06125

48. isopentadecanoyl-lipoteichoic acid synthesis (n=24), linked, N-acetylglucosamine substituted (TECA5SI15), EC 2.7.8.-
   Isopentadecanoyllipoteichoic acid (n=24), linked, unsubstituted + 24 UDP-N-acetyl-alpha-D-glucosamine(2-) <-> 24 proton + Isopentadecanoyllipoteichoic acid (n=24), linked, N-acetyl-D-glucosamine + 24 UDP  (cytoplasm)
   Genes: FC32_RS06125

49. isohexadecanoyl-lipoteichoic acid synthesis (n=24), linked, N-acetylglucosamine substituted (TECA5SI16), EC 2.7.8.-
   Isohexadecanoyllipoteichoic acid (n=24), linked, unsubstituted + 24 UDP-N-acetyl-alpha-D-glucosamine(2-) <-> 24 proton + Isohexadecanoyllipoteichoic acid (n=24), linked, N-acetyl-D-glucosamine + 24 UDP  (cytoplasm)
   Genes: FC32_RS06125

50. isoheptadecanoyl-lipoteichoic acid synthesis (n=24), linked, N-acetylglucosamine substituted (TECA5SI17), EC 2.7.8.-
   Isoheptadecanoyllipoteichoic acid (n=24), linked, unsubstituted + 24 UDP-N-acetyl-alpha-D-glucosamine(2-) <-> 24 proton + Isoheptadecanoyllipoteichoic acid (n=24), linked, N-acetyl-D-glucosamine + 24 UDP  (cytoplasm)
   Genes: FC32_RS06125

51. UDP-N-acetylenolpyruvoylglucosamine reductase (UAPGR), EC 1.1.1.158
   proton + Nicotinamide adenine dinucleotide phosphate - reduced + UDP-N-acetyl-3-O-(1-carboxyvinyl)-D-glucosamine -> Nicotinamide adenine dinucleotide phosphate + UDP-N-acetylmuramate  (cytoplasm)
   Genes: FC32_RS02865

52. UDP-N-acetylmuramoyl-L-alanine synthetase (UAMAS), EC 6.3.2.8
   L-alanine + ATP + UDP-N-acetylmuramate -> ADP + proton + hydrogenphosphate + UDP-N-acetylmuramoyl-L-alanine  (cytoplasm)
   Genes: FC32_RS06740

53. UDP-N-acetylmuramoyl-L-alanyl-D-glutamate synthetase (UAMAGS), EC 6.3.2.9
   ATP + D-Glutamate + UDP-N-acetylmuramoyl-L-alanine -> ADP + proton + hydrogenphosphate + UDP-N-acetylmuramoyl-L-alanyl-D-glutamate  (cytoplasm)
   Genes: FC32_RS09465

54. UDP-N-acetylmuramoyl-L-alanyl-D-glutamyl-meso-2,6-diaminopimelate synthetase (UAAGDS), EC 6.3.2.13
   meso-2,6-Diaminoheptanedioate + ATP + UDP-N-acetylmuramoyl-L-alanyl-D-glutamate -> ADP + proton + hydrogenphosphate + UDP-N-acetylmuramoyl-L-alanyl-D-gamma-glutamyl-meso-2,6-diaminopimelate  (cytoplasm)

55. UDP-N-acetylmuramoyl-L-alanyl-D-glutamyl-meso-2,6-diaminopimeloyl-D-alanyl-D-alanine synthetase (UGMDDS), EC 6.3.2.15
   D-Alanyl-D-alanine + ATP + UDP-N-acetylmuramoyl-L-alanyl-D-gamma-glutamyl-meso-2,6-diaminopimelate -> ADP + proton + hydrogenphosphate + UDP-N-acetylmuramoyl-L-alanyl-D-glutamyl-meso-2,6-diaminopimeloyl-D-alanyl-D-alanine  (cytoplasm)

56. Undecaprenyl diphosphate synthase (UDCPDPS), EC 2.5.1.31
   Farnesyl diphosphate + 8 Isopentenyl diphosphate -> 8 Diphosphate + Undecaprenyl diphosphate  (cytoplasm)
   Genes: FC32_RS08990

Genes: FC32_RS06125, FC32_RS07100, FC32_RS07105, FC32_RS07115, FC32_RS07110, FC32_RS05360, FC32_RS07180, FC32_RS07270, FC32_RS07975, FC32_RS09470, FC32_RS08230, FC32_RS06580, FC32_RS06205, FC32_RS02845, FC32_RS05185, FC32_RS05180, FC32_RS00090, FC32_RS03380, FC32_RS09460, FC32_RS09465, FC32_RS06740, FC32_RS02865, FC32_RS04510, FC32_RS08990